MapMan bin: Cell cycle organisation > mitosis and meiosis > meiotic recombination > meiotic double strand break processing > ssDNA endonuclease (COM1/SAE2)
Species: Hordeum vulgare
Database: MapMan bin assignment (PLAZA 5.0)
Identifier: 13.3.5.3.3
Parent bin: Cell cycle organisation > mitosis and meiosis > meiotic recombination > meiotic double strand break processing

Genes assigned to this bin (1):
- Horvu_MOREX_3H01G150200
